Regulation of endogenous retroelements by KRAB-ZFP proteins

Organism: Bos taurus
Source: Reactome R-BTA-9843940; GO: transposable element silencing by heterochromatin formation (GO:0141005)

Inferred computationally, by protein orthology, from the curated human pathway; names of forms and residue numbers follow that pathway's proteins.

PMID: 28273063, 27852650, 28765213, 8769649, 25274305, 28935117, 21784874, 11230151, 24162661, 16606702, 11959841, 37730438, 29728366

Parent pathway: Regulation of endogenous retroelements

Steps, following the curated links (steps without a link are placed after those that make their inputs):

Step 1. ATF7IP:SETDB1 binds SUMO2-6K-TRIM28:KRAB-ZFP:retroelement chromatin
Inputs: SUMO2-6K-TRIM28:KRAB-ZFP:retroelement chromatin + ATF7IP:SETDB1
Outputs: ATF7IP:SETDB1:SUMO2-6K-TRIM28:KRAB-ZFP:retroelement chromatin
Takes place in: nucleoplasm
Where:
  SUMO2-6K-TRIM28:KRAB-ZFP:retroelement chromatin = complex of 2 SUMO2-K554,K575,K676,K750,K779,K804-TRIM28, KRAB-ZFP:retroelement chromatin
  SUMO2-K554,K575,K676,K750,K779,K804-TRIM28: with sumoylated lysine at 554, sumoylated lysine at 575, sumoylated lysine at 676, sumoylated lysine at 750, sumoylated lysine at 779, sumoylated lysine at 804
  KRAB-ZFP:retroelement chromatin = complex of Retroelement chromatin, ZNFs that bind retroelements
  Retroelement chromatin = complex of Ghost homologue of Retroelements repressed by KRAB-ZFPs, Nucleosome
  Nucleosome = complex of 2 H4_BOVIN (H4C3), 2 Histone H3, 2 Histone H2B, 2 Histone H2A
  Histone H3 = any of HIST3H3 (LOC107131750), HIST2H3A (LOC115945173), H3-3B (H3-3A)
  Histone H2B = any of A0A452DJK3, HIST3H2BB homologue H2BC26, H2B1_BOVIN, Homologues of HIST1H2BL, HIST1H2BN homologue H2AC12, HIST1H2BB, HIST1H2BH homologue F2Z4E8, HIST1H2BO homologue G3MXG1, HIST2H2BE homologue E1BHL3, A0A3Q1MEU7
  Homologues of HIST1H2BL = any of HIST1H2BL homologue E1B7N8, HIST1H2BL homologue E1B896, HIST1H2BL homologue E1B975, HIST1H2BL homologue E1BAA6, HIST1H2BL homologue E1BDE9, HIST1H2BL homologue E1BL10, HIST1H2BL homologue E1BL49, HIST1H2BL homologue E1BM22, HIST1H2BL homologue E1BPK0, HIST1H2BL homologue F1MJU1, HIST1H2BL homologue F1N6G1, HIST1H2BL homologue G3MWH4, HIST1H2BL homologue G3MXG7, HIST1H2BL homologue G3MXL0, HIST1H2BL homologue G3MXT2, HIST1H2BL homologue G3MYB1, HIST1H2BL homologue G3MZR4, HIST1H2BL homologue G3N011, HIST1H2BL homologue G3N080, HIST1H2BL homologue G3N0F3, HIST1H2BL homologue G3N0L9, HIST1H2BL homologue G3N1G0, HIST1H2BL homologue G3N1R5, HIST1H2BL homologue G3N3L9, HIST1H2BL homologue G5E6I9, HIST1H2BL homologue G5E6T5, H2B1_BOVIN, H2B
  Histone H2A = any of LOC528006, HIST1H2AB homologue F2Z4G5, HIST1H2AJ homologue H2AC12, A0A3Q1N7K2, H2AC6, HIST2H2AA3 homologue H2AC21, HIST2H2AC homologue F1MRN2, H2AFJ (H2AJ), H2AZ2
  ZNFs that bind retroelements = any of Homologues of ZNF93, A0A3Q1LS32(1-540), ZNF805(1-627), Homologues of ZNF28, Homologues of ZNF320, ZNF324, ZNF331, ZNF354A, ZNF382, Homologues of ZNF418, ZNF454, Homologues of ZNF429, Homologues of ZNF610, ZNF398, ZNF555(1-464), Homologues of ZNF708, Homologues of ZNF765, Homologues of ZNF816
  Homologues of ZNF93 = any of A0A3Q1MC86(1-620), F1MB40(1-620), F1MQU6(1-620)
  Homologues of ZNF28 = any of A0A3Q1MC86(1-718), F1MB40(1-718), F1MQU6(1-718)
  Homologues of ZNF320 = any of A0A3Q1MC86(1-509), F1MB40(1-509), F1MQU6(1-509)
  Homologues of ZNF418 = any of ZNF418 (LOC104968476), F1MB05(1-676)
  Homologues of ZNF429 = any of A0A3Q1MC86(1-674), F1MB40(1-674), F1MQU6(1-674)
  Homologues of ZNF610 = any of A0A3Q1MC86(1-462), F1MB40(1-462), F1MQU6(1-462)
  Homologues of ZNF708 = any of A0A3Q1LHS1(1-563), A0A3Q1LPC3(1-563), A0A3Q1LS89(1-563), A0A3Q1LSP1(1-563), A0A3Q1LTR6(1-563), A0A3Q1LUE6(1-563), A0A3Q1LXL2(1-563), A0A3Q1LYX4(1-563), A0A3Q1M078(1-563), A0A3Q1M6T8(1-563), A0A3Q1M9T1(1-563), A0A3Q1MD65(1-563), A0A3Q1MDA7(1-563), A0A3Q1MFW5(1-563), A0A3Q1MPG0(1-563), A0A3Q1NNE5(1-563), ZNF266(1-563), ZNF154(1-563)
  Homologues of ZNF765 = any of A0A3Q1MC86(1-523), F1MB40(1-523), F1MQU6(1-523)
  Homologues of ZNF816 = any of A0A3Q1MC86(1-651), F1MB40(1-651), F1MQU6(1-651)
  ATF7IP:SETDB1 = complex of SETDB1, ATF7IP
  ATF7IP:SETDB1:SUMO2-6K-TRIM28:KRAB-ZFP:retroelement chromatin = complex of 2 SUMO2-K554,K575,K676,K750,K779,K804-TRIM28, KRAB-ZFP:retroelement chromatin, ATF7IP:SETDB1
PMID: 31576654, 11959841, 16567619, 26813693, 14536086
Leads to: step 2

Step 2. SETDB1 in ATF7IP:SETDB1:SUMO2-6K-TRIM28:KRAB-ZFP:retroelement trimethylates lysine-9 of histone H3 in nucleosomes
Inputs: ATF7IP:SETDB1:SUMO2-6K-TRIM28:KRAB-ZFP:retroelement chromatin + 6 SAM
Outputs: 6 SAH + ATF7IP:SETDB1:SUMO2-6K-TRIM28:KRAB-ZFP:retroelement chromatin with H3K9me3
Takes place in: nucleoplasm
Enzyme or catalyst: ATF7IP:SETDB1:SUMO2-6K-TRIM28:KRAB-ZFP:retroelement chromatin, histone H3 methyltransferase activity (active unit: SETDB1)
Where:
  SAM = S-adenosyl-L-methionine zwitterion
  SAH = S-adenosyl-L-homocysteine zwitterion
  ATF7IP:SETDB1:SUMO2-6K-TRIM28:KRAB-ZFP:retroelement chromatin with H3K9me3 = complex of KRAB-ZFP:retroelement chromatin with H3K9me3, 2 SUMO2-K554,K575,K676,K750,K779,K804-TRIM28, ATF7IP:SETDB1
  KRAB-ZFP:retroelement chromatin with H3K9me3 = complex of Retroelement chromatin with H3K9me3, ZNFs that bind retroelements
  Retroelement chromatin with H3K9me3 = complex of Nucleosome with H3K9me3, Ghost homologue of Retroelements repressed by KRAB-ZFPs
  Nucleosome with H3K9me3 = complex of 2 H4_BOVIN (H4C3), 2 Histone H2B, 2 Histone H2A, 2 H3K9me3
  H3K9me3 = any of Me3K10-HIST1H3A (LOC107131750), Me3K10-HIST2H3A (LOC115945173), Me3K-10-H3F3A (H3-3A)
  Me3K10-HIST1H3A (LOC107131750): with N6,N6,N6-trimethyl-L-lysine at 10
  Me3K10-HIST2H3A (LOC115945173): with N6,N6,N6-trimethyl-L-lysine at 10
  Me3K-10-H3F3A (H3-3A): with N6,N6,N6-trimethyl-L-lysine at 10
PMID: 33256805, 31576654, 20164836, 11959841, 23293284, 26813693, 20075919, 14536086, 20221260, 21624812

Step 3. KRAB-ZFP binds retroelement DNA in chromatin
Inputs: Retroelement chromatin + ZNFs that bind retroelements
Outputs: KRAB-ZFP:retroelement chromatin
Takes place in: nucleoplasm
PMID: 28273063, 27852650, 35179489, 29146583, 25274305, 35315771, 25690854, 31006620, 37730438, 2028256

Step 4. CBX5 (HP-1alpha) binds TRIM28 (KAP1) in SUMO2-6K-TRIM28:KRAB-ZFP:retroelement chromatin
Inputs: SUMO2-6K-TRIM28:KRAB-ZFP:retroelement chromatin + F2Z4J7
Outputs: CBX5:SUMO2-6K-TRIM28:KRAB-ZFP:retroelement
Takes place in: nucleoplasm
Where:
  CBX5:SUMO2-6K-TRIM28:KRAB-ZFP:retroelement = complex of SUMO2-6K-TRIM28:KRAB-ZFP:retroelement chromatin, F2Z4J7
PMID: 10330177, 12869583, 34106828, 16954381, 15882967, 31427381

Members (84): A0A3Q1LHS1, A0A3Q1LPC3, A0A3Q1LS32, A0A3Q1LS89, A0A3Q1LSP1, A0A3Q1LTR6, A0A3Q1LUE6, A0A3Q1LXL2, A0A3Q1LYX4, A0A3Q1M078, A0A3Q1M6T8, A0A3Q1M9T1, A0A3Q1MC86, A0A3Q1MD65, A0A3Q1MDA7, A0A3Q1MEU7, A0A3Q1MFW5, A0A3Q1MPG0, A0A3Q1N7K2, A0A3Q1NNE5, A0A452DJK3, ATF7IP, E1B7N8, E1B896, E1B975, E1BAA6, E1BDE9, E1BHL3, E1BL10, E1BL49, E1BM22, E1BPK0, F1MB05, F1MB40, F1MJU1, F1MQU6, F1MRN2, F1N6G1, F2Z4E8, F2Z4G5, F2Z4J7, G3MWH4, G3MXG1, G3MXG7, G3MXL0, G3MXT2, G3MYB1, G3MZR4, G3N011, G3N080, G3N0F3, G3N0L9, G3N1G0, G3N1R5, G3N3L9, G5E6I9, G5E6T5, H2AC12, H2AC20, H2AC21, H2AC6, H2AJ, H2AZ2, H2B, H2BC13, H2BC26, H3-3A, H4C3, LOC104968476, LOC107131750, LOC115945173, LOC528006, SETDB1, TRIM28, ZNF154, ZNF266, ZNF324, ZNF331, ZNF354A, ZNF382, ZNF398, ZNF454, ZNF555, ZNF805